# Vitamin B6 metabolism - Synechocystis sp. PCC 6803
KEGG pathway syn00750
Organism: Synechocystis sp. PCC 6803 (Prokaryotes > Bacteria > Cyanobacteriota > Synechocystis)
The steps and any description are KEGG's general ones. This genome's genes are matched to them by orthology.
Class: Metabolism > Metabolism of cofactors and vitamins

Reactions
* 3-Amino-2-oxopropyl phosphate => Pyridoxine phosphate. 3-Amino-2-oxopropyl phosphate + 1-Deoxy-D-xylulose 5-phosphate <=> Pyridoxine phosphate + Orthophosphate + 2 H2O (R05838, EC 2.6.99.2). Catalysed by pyridoxine 5-phosphate synthase: pdxJ (slr1779).
* Pyridoxine phosphate => Pyridoxal phosphate. Pyridoxine phosphate + Oxygen <=> Hydrogen peroxide + Pyridoxal phosphate (R00278, EC 1.4.3.5). Catalysed by pyridoxamine 5'-phosphate oxidase: pdxH (sll1440).
* O-Phospho-4-hydroxy-L-threonine => 4-Hydroxy-L-threonine. O-Phospho-4-hydroxy-L-threonine + H2O <=> 4-Hydroxy-L-threonine + Orthophosphate (R05086, EC 4.2.3.1). Catalysed by threonine synthase: thrC (sll1172), thrC (sll1688).
* Pyridoxine <=> Pyridoxal. Pyridoxine + NADP+ <=> Pyridoxal + NADPH + H+ (R01708, EC 1.1.1.65). Catalysed by pyridoxine 4-dehydrogenase: slr1503.
* Pyridoxine <=> Pyridoxal. Pyridoxine + Oxygen <=> Pyridoxal + Hydrogen peroxide (R01711, EC 1.4.3.5). Catalysed by pyridoxamine 5'-phosphate oxidase: pdxH.
* Pyridoxamine phosphate => Pyridoxal phosphate. Pyridoxamine phosphate + H2O + Oxygen <=> Pyridoxal phosphate + Ammonia + Hydrogen peroxide (R00277, EC 1.4.3.5). Catalysed by pyridoxamine 5'-phosphate oxidase: pdxH.
* Pyridoxamine <=> Pyridoxal. Pyridoxamine + H2O + Oxygen <=> Pyridoxal + Ammonia + Hydrogen peroxide (R01710, EC 1.4.3.5). Catalysed by pyridoxamine 5'-phosphate oxidase: pdxH.
